Biosynthesis of siderophore group nonribosomal peptides - Xanthomonas prunicola
KEGG pathway xpr01053
Organism: Xanthomonas prunicola (Prokaryotes > Bacteria > other Gammaproteobacteria > Xanthomonas)
Projected from a reference pathway through KEGG orthologs, so not all of it need apply to this organism.
Class: Metabolism > Metabolism of terpenoids and polyketides

Reactions:
- 2,3-Dihydroxybenzoate => Enterochelin. 6 ATP + 3 2,3-Dihydroxybenzoate + 3 L-Serine <=> Enterochelin + 6 AMP + 6 Diphosphate (R07644, EC 6.3.2.14). Catalysed by L-serine---[L-seryl-carrier protein] ligase: MUG10_12365.
